Ubiquinone biosynthesis in Oryzomonas japonica

Class: Cofactor biosynthesis. Proteins placed by automatic annotation (unreviewed entries).

Member: demethylmenaquinone methyltransferase (EC 2.1.1.163). Genes: ubiE (F6V25_06340, A0A7J4ZSA2)
  a 2-demethylmenaquinol + S-adenosyl-L-methionine = a menaquinol + S-adenosyl-L-homocysteine + H(+) [RHEA:42640]
